Thiamine diphosphate biosynthesis in Telluria aromaticivorans

Class: Cofactor biosynthesis. Proteins placed by automatic annotation (unreviewed entries).

Sub-pathway: thiamine phosphate from 4-amino-2-methyl-5-diphosphomethylpyrimidine and 4-methyl-5-(2-phosphoethyl)-thiazole
Step 1 of 1: thiamine phosphate synthase (EC 2.5.1.3). Genes: thiE (HGB41_16420, A0A7Y2K1E4)
  2-(2-carboxy-4-methylthiazol-5-yl)ethyl phosphate + 4-amino-2-methyl-5-(diphosphooxymethyl)pyrimidine + 2 H(+) = thiamine phosphate + CO2 + diphosphate [RHEA:47848]
  4-methyl-5-(2-phosphooxyethyl)-thiazole + 4-amino-2-methyl-5-(diphosphooxymethyl)pyrimidine + H(+) = thiamine phosphate + diphosphate [RHEA:22328]
  2-[(2R,5Z)-2-carboxy-4-methylthiazol-5(2H)-ylidene]ethyl phosphate + 4-amino-2-methyl-5-(diphosphooxymethyl)pyrimidine + 2 H(+) = thiamine phosphate + CO2 + diphosphate [RHEA:47844]

Sub-pathway: thiamine diphosphate from thiamine phosphate
Step 1 of 1: thiamine-phosphate kinase (EC 2.7.4.16). Genes: thiL (HGB41_19825, A0A7Y2K241)
  thiamine phosphate + ATP = thiamine diphosphate + ADP [RHEA:15913]

Not placed at a step:
Member: phosphomethylpyrimidine synthase (EC 4.1.99.17). Genes: thiC (HGB41_16440, A0A7Y2P049)
  5-amino-1-(5-phospho-beta-D-ribosyl)imidazole + S-adenosyl-L-methionine = 4-amino-2-methyl-5-(phosphooxymethyl)pyrimidine + CO + 5'-deoxyadenosine + formate + L-methionine + 3 H(+) [RHEA:24840]
Member: thiazole synthase (EC 2.8.1.10). Genes: thiG (HGB41_16430, A0A7Y2K1X1)
  [ThiS sulfur-carrier protein]-C-terminal-Gly-aminoethanethioate + 2-iminoacetate + 1-deoxy-D-xylulose 5-phosphate = [ThiS sulfur-carrier protein]-C-terminal Gly-Gly + 2-[(2R,5Z)-2-carboxy-4-methylthiazol-5(2H)-ylidene]ethyl phosphate + 2 H2O + H(+) [RHEA:26297]
Other members. Genes: HGB41_08675 (A0A7Y2JZ47), HGB41_16425 (A0A7Y2P0V9)
